Dopamine biosynthesis in Collichthys lucidus

Class: Catecholamine biosynthesis. Proteins placed by automatic annotation (unreviewed entries).

Sub-pathway: dopamine from L-tyrosine
Step 1 of 2: tyrosine 3-monooxygenase (EC 1.14.16.2). Genes: D9C73_007305 (A0A4U5UF60)
  (6R)-L-erythro-5,6,7,8-tetrahydrobiopterin + L-tyrosine + O2 = (4aS,6R)-4a-hydroxy-L-erythro-5,6,7,8-tetrahydrobiopterin + L-dopa [RHEA:18201]
